A KEGG organism pathway
Organism: Phascolarctos cinereus (koala) (Eukaryotes > Animals > Mammals > other Metatheria)
The steps and any description are KEGG's general ones. This genome's genes are matched to them by orthology.

Reaction sequence 1 (genes listed for only part of it):
(1) 4-Hydroxybenzoate + all-trans-Polyprenyl diphosphate => 4-Hydroxy-3-polyprenylbenzoate. all-trans-Polyprenyl diphosphate + 4-Hydroxybenzoate <=> 4-Hydroxy-3-polyprenylbenzoate + Diphosphate (R05000, EC 2.5.1.39). Catalysed by 4-hydroxybenzoate polyprenyltransferase: COQ2 (110209760).
(2) 4-Hydroxy-3-polyprenylbenzoate => 3,4-Dihydroxy-5-polyprenylbenzoate. 4-Hydroxy-3-polyprenylbenzoate + 2 Reduced [2Fe-2S] ferredoxin + Oxygen + 2 H+ <=> 3,4-Dihydroxy-5-polyprenylbenzoate + 2 Oxidized [2Fe-2S] ferredoxin + H2O (R08770, EC 1.14.15.45). Catalysed by 4-hydroxy-3-polyprenylbenzoate 5-hydroxylase / 2-methoxy-6-polyprenylphenol 4-hydroxylase: COQ6 (110208341).
(3) 3,4-Dihydroxy-5-polyprenylbenzoate => 3-Methoxy-4-hydroxy-5-polyprenylbenzoate. 3,4-Dihydroxy-5-polyprenylbenzoate + S-Adenosyl-L-methionine <=> 3-Methoxy-4-hydroxy-5-polyprenylbenzoate + S-Adenosyl-L-homocysteine (R08771, EC 2.1.1.114). Catalysed by polyprenyldihydroxybenzoate methyltransferase / 3-demethylubiquinol 3-O-methyltransferase: COQ3 (110216496).
(4) 3-Methoxy-4-hydroxy-5-polyprenylbenzoate => 2-Polyprenyl-6-methoxyphenol. 3-Methoxy-4-hydroxy-5-polyprenylbenzoate <=> 2-Polyprenyl-6-methoxyphenol + CO2 (R08772, EC 4.1.1.130). Catalysed by 4-hydroxy-3-methoxy-5-polyprenylbenzoate decarboxylase: COQ4 (110193691).
(5) 2-Polyprenyl-6-methoxyphenol => 2-Methoxy-6-all-trans-polyprenyl-1,4-benzoquinol. 2-Polyprenyl-6-methoxyphenol + 2 Reduced [2Fe-2S] ferredoxin + Oxygen + 2 H+ <=> 2-Methoxy-6-all-trans-polyprenyl-1,4-benzoquinol + 2 Oxidized [2Fe-2S] ferredoxin + H2O (R13426, EC 1.14.15.46). Catalysed by 4-hydroxy-3-polyprenylbenzoate 5-hydroxylase / 2-methoxy-6-polyprenylphenol 4-hydroxylase: COQ6.
(6) 2-Methoxy-6-all-trans-polyprenyl-1,4-benzoquinol => 5-Methoxy-2-methyl-3-(all-trans-polyprenyl)benzene-1,4-diol. S-Adenosyl-L-methionine + 2-Methoxy-6-all-trans-polyprenyl-1,4-benzoquinol <=> S-Adenosyl-L-homocysteine + 5-Methoxy-2-methyl-3-(all-trans-polyprenyl)benzene-1,4-diol (R09737, EC 2.1.1.201). Catalysed by 2-methoxy-6-polyprenyl-1,4-benzoquinol methylase: COQ5 (110222793).
(7) 5-Methoxy-2-methyl-3-(all-trans-polyprenyl)benzene-1,4-diol <=> 2-Polyprenyl-3-methyl-6-methoxy-1,4-benzoquinone. Reaction R13456. No gene is listed for this step.
(8) 2-Polyprenyl-3-methyl-6-methoxy-1,4-benzoquinone => 2-Polyprenyl-3-methyl-5-hydroxy-6-methoxy-1,4-benzoquinone. 2-Polyprenyl-3-methyl-6-methoxy-1,4-benzoquinone + NADH + Oxygen <=> 2-Polyprenyl-3-methyl-5-hydroxy-6-methoxy-1,4-benzoquinone + NAD+ + H2O (R13408, EC 1.14.13.253). Catalysed by 3-demethoxyubiquinone 3-hydroxylase (NADH): COQ7 (110193527).
(9) 2-Polyprenyl-3-methyl-5-hydroxy-6-methoxy-1,4-benzoquinone <=> Ubiquinone. 2-Polyprenyl-3-methyl-5-hydroxy-6-methoxy-1,4-benzoquinone + S-Adenosyl-L-methionine <=> Ubiquinone + S-Adenosyl-L-homocysteine (R08781, EC 2.1.1.64). Catalysed by polyprenyldihydroxybenzoate methyltransferase / 3-demethylubiquinol 3-O-methyltransferase: COQ3.

Further reactions:
5-Methoxy-2-methyl-3-(all-trans-polyprenyl)benzene-1,4-diol => 3-Demethylubiquinol. 5-Methoxy-2-methyl-3-(all-trans-polyprenyl)benzene-1,4-diol + Reduced acceptor + Oxygen <=> 3-Demethylubiquinol + Acceptor + H2O (R12067, EC 1.14.99.60). Catalysed by 3-demethoxyubiquinol 3-hydroxylase: COQ7.
Phylloquinol => Vitamin K1 epoxide. Gla protein + Vitamin K1 epoxide + H2O <=> Gla protein precursor + Phylloquinol + CO2 + Oxygen (R05144, EC 4.1.1.90). Catalysed by vitamin K-dependent gamma-carboxylase: GGCX (110196278).
Vitamin K1 epoxide => Phylloquinone. Phylloquinone + Oxidized dithiothreitol + H2O <=> Vitamin K1 epoxide + Dithiothreitol (R03511, EC 1.17.4.4). Catalysed by vitamin-K-epoxide reductase (warfarin-sensitive): VKORC1 (110223223), VKORC1L1 (110222147).
Phylloquinone => Phylloquinol. Phylloquinone + NADH + H+ <=> Phylloquinol + NAD+ (R03816, EC 1.6.5.2). Catalysed by NAD(P)H dehydrogenase (quinone): NQO1 (110210250).
Links 2-Polyprenyl-3-methyl-6-methoxy-1,4-benzoquinone and 2-Polyprenyl-3-methyl-5-hydroxy-6-methoxy-1,4-benzoquinone. 2-Polyprenyl-3-methyl-6-methoxy-1,4-benzoquinone + Reduced acceptor + Oxygen <=> 2-Polyprenyl-3-methyl-5-hydroxy-6-methoxy-1,4-benzoquinone + Acceptor + H2O (R08775, EC 1.14.13.-). Catalysed by 3-demethoxyubiquinol 3-hydroxylase: COQ7.
Menaquinol => 2,3-Epoxymenaquinone. 2,3-Epoxymenaquinone + Gla protein + H2O <=> Menaquinol + Gla protein precursor + CO2 + Oxygen (R09991, EC 4.1.1.90). Catalysed by vitamin K-dependent gamma-carboxylase: GGCX.
2,3-Epoxymenaquinone => Menaquinone. 2,3-Epoxymenaquinone + Dithiothreitol <=> Menaquinone + Oxidized dithiothreitol + H2O (R09992, EC 1.17.4.4). Catalysed by vitamin-K-epoxide reductase (warfarin-sensitive): VKORC1, VKORC1L1.
Menaquinone => Menaquinol. Menaquinone + H+ + NADH <=> Menaquinol + NAD+ (R02964, EC 1.6.5.2). Catalysed by NAD(P)H dehydrogenase (quinone): NQO1.
L-Tyrosine => 3-(4-Hydroxyphenyl)pyruvate. L-Tyrosine + 2-Oxoglutarate <=> 3-(4-Hydroxyphenyl)pyruvate + L-Glutamate (R00734, EC 2.6.1.5). Catalysed by tyrosine aminotransferase: TAT (110192527).
3-(4-Hydroxyphenyl)pyruvate => Homogentisate. 3-(4-Hydroxyphenyl)pyruvate + Oxygen <=> Homogentisate + CO2 (R02521, EC 1.13.11.27). Catalysed by 4-hydroxyphenylpyruvate dioxygenase: HPD (110196869).
2-Hexaprenyl-3-methyl-5-hydroxy-6-methoxy-1,4-benzoquinone => Ubiquinone. 2-Hexaprenyl-3-methyl-5-hydroxy-6-methoxy-1,4-benzoquinone + S-Adenosyl-L-methionine <=> Ubiquinone-6 + S-Adenosyl-L-homocysteine (R02175, EC 2.1.1.64). Catalysed by polyprenyldihydroxybenzoate methyltransferase / 3-demethylubiquinol 3-O-methyltransferase: COQ3.
S-Adenosyl-L-methionine + 3-Demethylubiquinone-9 <=> S-Adenosyl-L-homocysteine + Ubiquinone-9 (R07235, EC 2.1.1.64). Catalysed by polyprenyldihydroxybenzoate methyltransferase / 3-demethylubiquinol 3-O-methyltransferase: COQ3.
2-Polyprenyl-6-methoxyphenol + Oxygen <=> 2-Polyprenyl-6-methoxy-1,4-benzoquinone + H2O (R08773, EC 1.14.13.-). Catalysed by 4-hydroxy-3-polyprenylbenzoate 5-hydroxylase / 2-methoxy-6-polyprenylphenol 4-hydroxylase: COQ6.
2-Polyprenyl-6-methoxy-1,4-benzoquinone + S-Adenosyl-L-methionine <=> 2-Polyprenyl-3-methyl-6-methoxy-1,4-benzoquinone + S-Adenosyl-L-homocysteine (R08774). Catalysed by 2-methoxy-6-polyprenyl-1,4-benzoquinol methylase: COQ5.

Compounds on the reference map, across all species:
L-Tyrosine; 4-Hydroxybenzoate; p-Coumaroyl-CoA; Chorismate; Geranyl diphosphate; Geranylgeranyl diphosphate; Ubiquinol; trans-Cinnamate; Homogentisate; 4-Coumarate; Menaquinone; Isochorismate; 3-(4-Hydroxyphenyl)pyruvate; Phylloquinone; alpha-Tocopherol; gamma-Tocopherol; 2-Succinylbenzoate; 4-Hydroxybenzoyl-CoA; 2-Succinylbenzoyl-CoA; Phylloquinol; 1,4-Dihydroxy-2-naphthoate; (R)-3-(4-Hydroxyphenyl)lactate; 4-(beta-D-Glucosyloxy)benzoate; all-trans-Nonaprenyl diphosphate; Phytyl diphosphate; 2-Polyprenylphenol; (1R,6R)-6-Hydroxy-2-succinylcyclohexa-2,4-diene-1-carboxylate; Menaquinol; all-trans-Polyprenyl diphosphate; 4-Hydroxy-3-polyprenylbenzoate; Vitamin K1 epoxide; Spirodilactone; Geranylhydroquinone; 2-Phytyl-1,4-naphthoquinone; delta-Tocopherol; beta-Tocopherol; alpha-Tocotrienol; beta-Tocotrienol; gamma-Tocotrienol; delta-Tocotrienol; 1,4-Dihydroxy-2-naphthoyl-CoA; 2-Methyl-6-phytylquinol; 2,3-Dimethyl-5-phytylquinol; 2-Succinyl-5-enolpyruvyl-6-hydroxy-3-cyclohexene-1-carboxylate; Plastoquinol-9; Futalosine; Dehypoxanthine futalosine; Cyclic dehypoxanthine futalosine; 1,4-Dihydroxy-6-naphthoate; Shikonin; 2-Polyprenyl-6-hydroxyphenol; 2-Polyprenyl-6-methoxyphenol; 3,4-Dihydroxy-5-polyprenylbenzoate; 3-Methoxy-4-hydroxy-5-polyprenylbenzoate; 2-Methyl-6-solanyl-1,4-benzoquinol; Geranyl-hydroxybenzoate; 3''-Hydroxy-geranylhydroquinone; Deoxyshikonin; Dihydroechinofuran; Dihydroshikonofuran; Demethylmenaquinol; 2-Methoxy-6-all-trans-polyprenyl-1,4-benzoquinol; 5-Methoxy-2-methyl-3-(all-trans-polyprenyl)benzene-1,4-diol; 2,3-Epoxymenaquinone; 6-Geranylgeranyl-2-methylbenzene-1,4-diol; 6-Geranylgeranyl-2,3-dimethylbenzene-1,4-diol; 3-[(1-Carboxyvinyl)oxy]benzoate; 6-Amino-6-deoxyfutalosine; Demethylphylloquinol; 3-Demethylubiquinol; 2-Carboxy-1,4-naphthoquinone

This pathway is Ubiquinone and other terpenoid-quinone biosynthesis - Phascolarctos cinereus (koala).
KEGG pathway pcw00130
Class: Metabolism > Metabolism of cofactors and vitamins

Ubiquinone (UQ), also called coenzyme Q, and plastoquinone (PQ) are electron carriers in oxidative phosphorylation and photosynthesis, respectively. The quinoid nucleus of ubiquinone is derived from the shikimate pathway; 4-hydroxybenzoate is directly formed from chorismate in bacteria, while it can be formed from either chorismate or tyrosine in yeast. The following biosynthesis of terpenoid moiety involves reactions of prenylation, decarboxylation, and three hydroxylations alternating with three methylations. The order of these reactions are somewhat different between bacteria and yeast. Phylloquinone (vitamin K1), menaquinone (vitamin K2), and tocopherol (vitamin E) are fat-soluble vitamins. Phylloquinone is a compound present in all photosynthetic plants serving as a cofactor for photosystem I-mediated electron transport. Menaquinone is an obligatory component of the electron-transfer pathway in bacteria.

Modules complete in this genome:
Ubiquinone biosynthesis, eukaryotes, 4-hydroxybenzoate + polyprenyl-PP => ubiquinone (M00128)

Related pathways:
Oxidative phosphorylation; Phenylalanine, tyrosine and tryptophan biosynthesis; Terpenoid backbone biosynthesis; Complement and coagulation cascades
